Nitrate reduction (assimilation) in Algoriphagus machipongonensis

Class: Nitrogen metabolism. Proteins placed by automatic annotation (unreviewed entries).

Other members. Genes: ALPR1_01660 (A3HUT5)
